Organism: Flavobacterium croceum DSM 17960. Proteins placed by automatic annotation (unreviewed entries).

Member: tRNA-guanosine(34) preQ1 transglycosylase (EC 2.4.2.29). Genes: tgt (Q361_108117, A0A2S4N7U8)
  7-aminomethyl-7-carbaguanine + guanosine(34) in tRNA = 7-aminomethyl-7-carbaguanosine(34) in tRNA + guanine [RHEA:24104]
Member: S-adenosylmethionine:tRNA ribosyltransferase-isomerase (EC 2.4.99.17). Genes: queA (Q361_10371, A0A2S4NA46)
  7-aminomethyl-7-carbaguanosine(34) in tRNA + S-adenosyl-L-methionine = epoxyqueuosine(34) in tRNA + adenine + L-methionine + 2 H(+) [RHEA:32155]
Member: epoxyqueuosine reductase (EC 1.17.99.6). Genes: queG (Q361_11536, A0A2S4N5S7)
  epoxyqueuosine(34) in tRNA + AH2 = queuosine(34) in tRNA + A + H2O [RHEA:32159]

Pathway: tRNA-queuosine biosynthesis (trna modification) in Flavobacterium croceum DSM 17960.
